Organism: Zea mays

Inferred computationally, by protein orthology, from the curated rice pathway; names of forms and residue numbers follow that pathway's proteins.

Steps:

(1) Lipid-A-disaccharide synthase
Inputs: 2,3-bis(3-hydroxymyristoyl)-beta-D-glucosaminyl 1-phosphate + UDP-2,3-bis(3-hydroxymyristoyl)glucosamine
Outputs: lipid A disaccharide + UDP
Takes place in: cytosol
Enzyme or catalyst: LOC100272521, lipid-A-disaccharide synthase activity (EC 2.4.1.182)
Where:
  2,3-bis(3-hydroxymyristoyl)-beta-D-glucosaminyl 1-phosphate = lipid X
  UDP-2,3-bis(3-hydroxymyristoyl)glucosamine = UDP-2,3-bis(3-hydroxytetradecanoyl)-D-glucosamine
  lipid A disaccharide = 2,3,2',3'-tetrakis(3-hydroxytetradecanoyl)-alpha-D-glucosaminyl-1,6-beta-D-glucosamine 1-phosphate

Participating genes (1): LOC100272521

Pathway: Lipid-A-precursor biosynthesis
Plant Reactome R-ZMA-1119323

Part of: Fatty acid and lipid metabolism